Organism: Desulfovibrio intestinalis. Proteins placed by automatic annotation (unreviewed entries).

Member: glycine hydroxymethyltransferase (EC 2.1.2.1). Genes: glyA (HNQ38_000449, A0A7W8FF12)
  (6R)-5,10-methylene-5,6,7,8-tetrahydrofolate + glycine + H2O = (6S)-5,6,7,8-tetrahydrofolate + L-serine [RHEA:15481]
Member: methylenetetrahydrofolate reductase (NADH) (EC 1.5.1.54); methylenetetrahydrofolate reductase [NAD(P)H] (EC 1.5.1.20). Genes: HNQ38_002674 (A0A7W8FF89)
  (6S)-5-methyl-5,6,7,8-tetrahydrofolate + NAD(+) = (6R)-5,10-methylene-5,6,7,8-tetrahydrofolate + NADH + H(+) [RHEA:19821]
Member: formate--tetrahydrofolate ligase (EC 6.3.4.3). Genes: fhs (HNQ38_001899, A0A7W8C3P2)
  (6S)-5,6,7,8-tetrahydrofolate + formate + ATP = (6R)-10-formyltetrahydrofolate + ADP + phosphate [RHEA:20221]
Member: methylenetetrahydrofolate dehydrogenase (NADP(+)) (EC 1.5.1.5); methenyltetrahydrofolate cyclohydrolase (EC 3.5.4.9). Genes: folD (HNQ38_002341, A0A7W8C284)
  (6R)-5,10-methylene-5,6,7,8-tetrahydrofolate + NADP(+) = (6R)-5,10-methenyltetrahydrofolate + NADPH [RHEA:22812]
  (6R)-5,10-methenyltetrahydrofolate + H2O = (6R)-10-formyltetrahydrofolate + H(+) [RHEA:23700]

Pathway: tetrahydrofolate interconversion (one-carbon metabolism) in Desulfovibrio intestinalis.
